1-deoxy-D-xylulose 5-phosphate biosynthesis in Mycobacterium helveticum

Class: Metabolic intermediate biosynthesis. Proteins placed by automatic annotation (unreviewed entries).

Sub-pathway: 1-deoxy-D-xylulose 5-phosphate from D-glyceraldehyde 3-phosphate and pyruvate
Step 1 of 1: 1-deoxy-D-xylulose-5-phosphate synthase (EC 2.2.1.7). Genes: dxs (FPZ47_18130, A0A557XKV5)
  D-glyceraldehyde 3-phosphate + pyruvate + H(+) = 1-deoxy-D-xylulose 5-phosphate + CO2 [RHEA:12605]
